Leukotriene B4 biosynthesis in Manacus vitellinus

Class: Lipid metabolism. Proteins placed by automatic annotation (unreviewed entries).

Member: leukotriene-A4 hydrolase (EC 3.3.2.6). Genes: N305_08161 (A0A093PM86)
  leukotriene A4 + H2O = leukotriene B4 [RHEA:22324]
